Organism: Brassica oleracea
Source: MapMan bin assignment (PLAZA 5.0)

Genes assigned to this bin (6):
BolC1t02207H BolC3t14071H BolC4t25915H BolC8t48024H BolC9t54451H BolC9t53410H

MapMan bin: Cytoskeleton organisation > microfilament network > actin polymerisation > fimbrin actin-crosslinking factor
Identifier: 20.2.2.4
Parent bin: Cytoskeleton organisation > microfilament network > actin polymerisation
